Lipids in Virgibacillus proomii V P
Subsystem of EMBL GEMs Virgibacillus proomii V P, a genome-scale metabolic model of Virgibacillus proomii V P. It holds 6 reactions and 6 genes.
The model file names no subsystems; reactions are grouped by the subsystem or pathway that their identifiers have in BiGG, VMH, KEGG or MetaCyc, so a group may be only a fragment of its pathway.

reaction | equation | compartment | EC | gene rule | PMID
ACACT5r_1: Acetyl CoA C acyltransferase  decanoyl CoA | Acetyl-CoA + Decanoyl CoA <=> 3-Oxododecanoyl-CoA + CoA | cytosol | 2.3.1.16 | WP_077320116.1 | -
ACACT6r_1: Acetyl CoA C acyltransferase  dodecanoyl CoA | Acetyl-CoA + Dodecanoyl CoA n C120CoA <=> 3-Oxotetradecanoyl-CoA + CoA | cytosol | - | WP_077320116.1 | -
ACOAD20: Acyl CoA dehydrogenase  2 methylbutnoyl CoA | O2 + 2 2-Methylbutanoyl-CoA => 2 H2O + 2 Trans-2-Methylbut-2-enoyl-CoA | cytosol | 1.3.99.2 | WP_077320117.1 or WP_077320538.1 | -
ACOAD4_1: Acyl CoA dehydrogenase  decanoyl CoA | NAD+ + Decanoyl CoA <=> Trans-Dec-2-enoyl-CoA + H+ + NADH | cytosol | 1.1.1, 1.3.99.3 | WP_077318539.1 or WP_077318540.1 | -
ACOAD5_1: Acyl CoA dehydrogenase  dodecanoyl CoA | NAD+ + Dodecanoyl CoA n C120CoA <=> H+ + NADH + Trans Dodec 2 enoyl CoA | cytosol | - | WP_077318539.1 or WP_077318540.1 | -
HACOADr: 3 hydroxyacyl CoA dehydrogenase | NAD+ + 3-Hydroxy-2-methylpropanoate => H+ + NADH + S Methylmalonate semialdehyde | cytosol | - | WP_077320115.1 | -

Genes: WP_077320116.1, WP_077320117.1, WP_077320538.1, WP_077318539.1, WP_077318540.1, WP_077320115.1